Pathway: alpha-Linolenic acid metabolism - Micrococcus lylae
KEGG pathway mly00592
Organism: Micrococcus lylae (Prokaryotes > Bacteria > Actinomycetota > Micrococcus)
Derived from the reference map by orthology, which does not show that the pathway is active here.
Only part of this genome's gene assignments is listed here.
Class: Metabolism > Lipid metabolism

Reactions
OPC8-CoA => trans-2-Enoyl-OPC8-CoA. OPC8-CoA + FAD <=> trans-2-Enoyl-OPC8-CoA + FADH2 (R07888, EC 1.3.3.6). Catalysed by acyl-CoA oxidase: CJ228_003575.
3-Oxo-OPC8-CoA => OPC6-CoA. OPC6-CoA + Acetyl-CoA <=> CoA + 3-Oxo-OPC8-CoA (R07891, EC 2.3.1.16). Catalysed by acetyl-CoA acyltransferase: CJ228_010480.
OPC6-CoA => trans-2-Enoyl-OPC6-CoA. OPC6-CoA + FAD <=> trans-2-Enoyl-OPC6-CoA + FADH2 (R07892, EC 1.3.3.6). Catalysed by acyl-CoA oxidase: CJ228_003575.
3-Oxo-OPC6-CoA => OPC4-CoA. OPC4-CoA + Acetyl-CoA <=> CoA + 3-Oxo-OPC6-CoA (R07895, EC 2.3.1.16). Catalysed by acetyl-CoA acyltransferase: CJ228_010480.
OPC4-CoA => trans-2-Enoyl-OPC4-CoA. OPC4-CoA + FAD <=> trans-2-Enoyl-OPC4-CoA + FADH2 (R07896, EC 1.3.3.6). Catalysed by acyl-CoA oxidase: CJ228_003575.
3-Oxo-OPC4-CoA => (+)-7-Isojasmonic acid CoA. (+)-7-Isojasmonic acid CoA + Acetyl-CoA <=> CoA + 3-Oxo-OPC4-CoA (R07899, EC 2.3.1.16). Catalysed by acetyl-CoA acyltransferase: CJ228_010480.
